# Vesicle trafficking > post-Golgi trafficking > clathrin coated vesicle (CCV) machinery > AP-2 cargo adaptor complex

Organism: Spirodela polyrhiza
Source: MapMan bin assignment (PLAZA 5.0)

Vesicle trafficking > post-Golgi trafficking > clathrin coated vesicle (CCV) machinery > AP-2 cargo adaptor complex > large subunit alpha (AP2A) (1):
- Spipo2G0020200

Vesicle trafficking > post-Golgi trafficking > clathrin coated vesicle (CCV) machinery > AP-2 cargo adaptor complex > large subunit beta (AP1/2B) (1):
Spipo2G0012300

Vesicle trafficking > post-Golgi trafficking > clathrin coated vesicle (CCV) machinery > AP-2 cargo adaptor complex > medium subunit mu (AP2M) (1):
Spipo5G0061600

Vesicle trafficking > post-Golgi trafficking > clathrin coated vesicle (CCV) machinery > AP-2 cargo adaptor complex > small subunit sigma (AP2S) (1):
- Spipo16G0021300

Identifier: 22.3.1.3
Parent bin: Vesicle trafficking > post-Golgi trafficking > clathrin coated vesicle (CCV) machinery
Child terms with annotated genes: Vesicle trafficking > post-Golgi trafficking > clathrin coated vesicle (CCV) machinery > AP-2 cargo adaptor complex > large subunit alpha (AP2A) (1); Vesicle trafficking > post-Golgi trafficking > clathrin coated vesicle (CCV) machinery > AP-2 cargo adaptor complex > large subunit beta (AP1/2B) (1); Vesicle trafficking > post-Golgi trafficking > clathrin coated vesicle (CCV) machinery > AP-2 cargo adaptor complex > medium subunit mu (AP2M) (1); Vesicle trafficking > post-Golgi trafficking > clathrin coated vesicle (CCV) machinery > AP-2 cargo adaptor complex > small subunit sigma (AP2S) (1)
